L-homocysteine biosynthesis in Haladaptatus litoreus

Class: Amino-acid biosynthesis. Proteins placed by automatic annotation (unreviewed entries).

Sub-pathway: L-homocysteine from S-adenosyl-L-homocysteine
Step 1 of 1: adenosylhomocysteinase (EC 3.13.2.1). Genes: ahcY (SAMN05421858_2522, A0A1N7BFL2)
  S-adenosyl-L-homocysteine + H2O = L-homocysteine + adenosine [RHEA:21708]
